A KEGG organism pathway
Organism: Acinetobacter bereziniae (Prokaryotes > Bacteria > other Gammaproteobacteria > Acinetobacter)
Derived from the reference map by orthology, which does not show that the pathway is active here.

[Reaction sequence 1]
Step 1: L-Serine => O-Acetyl-L-serine. L-Serine + Acetyl-CoA <=> O-Acetyl-L-serine + CoA (R00586, EC 2.3.1.30). Catalysed by serine O-acetyltransferase: BSR55_08705, BSR55_13335.
Step 2: O-Acetyl-L-serine + Hydrogen sulfide => L-Cysteine. O-Acetyl-L-serine + Hydrogen sulfide <=> L-Cysteine + Acetate (R00897, EC 2.5.1.47). Catalysed by cysteine synthase: BSR55_11370.

[Reaction sequence 2 (genes listed for only part of it)]
Step 1: Sulfate <=> Adenylyl sulfate. ATP + Sulfate <=> Diphosphate + Adenylyl sulfate (R00529, EC 2.7.7.4). Catalysed by sulfate adenylyltransferase subunit 1: cysN (BSR55_04320); sulfate adenylyltransferase subunit 2: BSR55_04315.
Step 2: Adenylyl sulfate => 3'-Phosphoadenylyl sulfate. Reaction R00509. No gene is listed for this step.
Step 3: 3'-Phosphoadenylyl sulfate => Sulfite. Thioredoxin + 3'-Phosphoadenylyl sulfate <=> Thioredoxin disulfide + Sulfite + Adenosine 3',5'-bisphosphate (R02021, EC 1.8.4.8). Catalysed by phosphoadenosine phosphosulfate reductase: BSR55_15905.
Step 4: Sulfite <=> Hydrogen sulfide. Hydrogen sulfide + 3 NADP+ + 3 H2O <=> Sulfite + 3 NADPH + 3 H+ (R00858, EC 1.8.1.2). Catalysed by sulfite reductase (NADPH) flavoprotein alpha-component: BSR55_17570; sulfite reductase (NADPH) hemoprotein beta-component: BSR55_03105.

[Reaction sequence 3 (genes listed for only part of it)]
Step 1: S,S-Dimethyl-beta-propiothetin => 3-(Methylthio)propanoate. Reaction R10333. No gene is listed for this step.
Step 2: 3-(Methylthio)propanoate => 3-(Methylthio)propanoyl-CoA. ATP + 3-(Methylthio)propanoate + CoA <=> AMP + Diphosphate + 3-(Methylthio)propanoyl-CoA (R10820, EC 6.2.1.44). Catalysed by 3-(methylthio)propionyl---CoA ligase: BSR55_03930, BSR55_08955.
Step 3: 3-(Methylthio)propanoyl-CoA => 3-(Methylthio)acryloyl-CoA. 3-(Methylthio)propanoyl-CoA + Acceptor <=> 3-(Methylthio)acryloyl-CoA + Reduced acceptor (R11130, EC 1.3.99.41). Catalysed by 3-(methylsulfanyl)propanoyl-CoA dehydrogenase: BSR55_02105, BSR55_03915, BSR55_03920.
Step 4: 3-(Methylthio)acryloyl-CoA => Methanethiol + Acetaldehyde. Reaction R10936. No gene is listed for this step.

[Further reactions]
  3'-Phosphoadenylyl sulfate => Adenylyl sulfate. 3'-Phosphoadenylyl sulfate + H2O <=> Adenylyl sulfate + Orthophosphate (R00508, EC 3.1.3.7). Catalysed by 3'(2'), 5'-bisphosphate nucleotidase: BSR55_11805.
  O-Succinyl-L-homoserine + Hydrogen sulfide => Succinate + L-Homocysteine. O-Succinyl-L-homoserine + Hydrogen sulfide <=> L-Homocysteine + Succinate (R01288, EC 2.5.1.-). Catalysed by O-succinylhomoserine sulfhydrylase: BSR55_12290.
  Thiosulfate => Sulfite. Thiosulfate + Cyanide ion <=> Sulfite + Thiocyanate (R01931, EC 2.8.1.1). Catalysed by thiosulfate/3-mercaptopyruvate sulfurtransferase: BSR55_20680.
  L-Homoserine => O-Succinyl-L-homoserine. Succinyl-CoA + L-Homoserine <=> CoA + O-Succinyl-L-homoserine (R01777, EC 2.3.1.46). Catalysed by homoserine O-acetyltransferase/O-succinyltransferase: BSR55_17760.
  Taurine => Sulfite. Taurine + 2-Oxoglutarate + Oxygen <=> Sulfite + Aminoacetaldehyde + Succinate + CO2 (R05320, EC 1.14.11.17). Catalysed by taurine dioxygenase: BSR55_21160.
  Alkanesulfonate => Sulfite. Alkanesulfonate + Reduced FMN + Oxygen <=> Aldehyde + FMN + Sulfite + H2O (R07210, EC 1.14.14.5). Catalysed by FMN reductase: BSR55_00675; alkanesulfonate monooxygenase: BSR55_00230.
  Dimethyl sulfone => Methanesulfonic acid. Dimethyl sulfone + 2 Reduced FMN + 2 Oxygen <=> Methanesulfonic acid + Formaldehyde + 2 FMN + 2 H2O (R10203, EC 1.14.14.35). Catalysed by dimethylsulfone monooxygenase: BSR55_00670.
  Methanesulfonic acid => Sulfite. Methanesulfonic acid + Reduced FMN + Oxygen <=> FMN + Sulfite + H2O + Formaldehyde (R10206, EC 1.14.14.34, 1.14.14.5). Catalysed by FMN reductase: BSR55_00675; alkanesulfonate monooxygenase: BSR55_00230.

[Other genes on the map]
  BSR55_15140: ABC transporter permease [K02048]
  BSR55_01575: ABC transporter permease [K23163]
  BSR55_01580: ABC transporter permease [K23163]
  BSR55_15150: sulfate ABC transporter permease subunit CysT [K02046]
  BSR55_15155: sulfate ABC transporter permease subunit CysW [K02047]
  BSR55_15160: sulfate ABC transporter ATP-binding protein [K02045; EC 7.3.2.3]
  BSR55_21175: taurine ABC transporter substrate-binding protein [K15551]
  BSR55_21165: taurine ABC transporter permease [K15552]
  tauB (BSR55_21170): taurine transporter ATP-binding subunit [K10831; EC 7.6.2.7]
  BSR55_00235: aliphatic sulfonate ABC transporter substrate-binding protein [K15553]
  BSR55_00240: sulfonate ABC transporter substrate-binding protein [K15553]
  BSR55_16535: sulfonate ABC transporter substrate-binding protein [K15553]
  BSR55_00225: ABC transporter permease [K15554]
  ssuB (BSR55_00220): aliphatic sulfonate ABC transporter ATP-binding protein [K15555; EC 7.6.2.14]

[Compounds on the reference map, across all species]
Acetate; Succinate; 3'-Phosphoadenylyl sulfate; Adenosine 3',5'-bisphosphate; Sulfate; L-Serine; Acetaldehyde; Sulfur; Sulfite; L-Cysteine; L-Homocysteine; Adenylyl sulfate; Taurine; L-Homoserine; Hydrogen sulfide; Thiosulfate; Methanethiol; Dimethyl sulfide; O-Acetyl-L-serine; O-Succinyl-L-homoserine; Trithionate; Tetrathionate; 2-(Methylthio)ethanesulfonate; S,S-Dimethyl-beta-propiothetin; 3-(Methylthio)propanoate; Dimethyl sulfone; Dimethyl sulfoxide; Methanesulfonic acid; Alkanesulfonate; S-Sulfanylglutathione; Polysulfide; 3-(Methylthio)propanoyl-CoA; 3-(Methylthio)acryloyl-CoA; Protein-trisulfide

This pathway is Sulfur metabolism - Acinetobacter bereziniae.
KEGG pathway aber00920
Class: Metabolism > Energy metabolism

Sulfur is an essential element for life and the metabolism of organic sulfur compounds plays an important role in the global sulfur cycle. Sulfur occurs in various oxidation states ranging from +6 in sulfate to -2 in sulfide (H2S). Sulfate reduction can occur in both an energy consuming assimilatory pathway and an energy producing dissimilatory pathway. The assimilatory pathway, which is found in a wide range of organisms, produces reduced sulfur compounds for the biosynthesis of S-containing amino acids and does not lead to direct excretion of sulfide. In the dissimilatory pathway, which is restricted to obligatory anaerobic bacterial and archaeal lineages, sulfate (or sulfur) is the terminal electron acceptor of the respiratory chain producing large quantities of inorganic sulfide. Both pathways start from the activation of sulfate by reaction with ATP to form adenylyl sulfate (APS). In the assimilatory pathway APS is converted to 3'-phosphoadenylyl sulfate (PAPS) and then reduced to sulfite, and sulfite is further reduced to sulfide by the assimilatory sulfite reductase. In the dissimilatory pathway APS is directly reduced to sulfite, and sulfite is further reduced to sulfide by the dissimilatory sulfite reductase. The capacity for oxidation of sulfur is quite widespread among bacteria and archaea, comprising phototrophs and chemolithoautotrophs. The SOX (sulfur-oxidation) system is a well-known sulfur oxidation pathway and is found in both photosynthetic and non-photosynthetic sulfur-oxidizing bacteria. Green sulfur bacteria and purple sulfur bacteria carry out anoxygenic photosynthesis with reduced sulfur compounds such as sulfide and elemental sulfur, as well as thiosulfate (in some species with the SOX system), as the electron donor for photoautotrophic growth. In some chemolithoautotrophic sulfur oxidizers (such as Thiobacillus denitrificans), it has been suggested that dissimilatory sulfur reduction enzymes operate in the reverse direction, forming a sulfur oxidation pathway from sulfite to APS and then to sulfate.

[Modules complete in this genome]
  Cysteine biosynthesis, serine => cysteine (M00021)

[Related pathways]
  Glycine, serine and threonine metabolism; Cysteine and methionine metabolism; Methane metabolism; Other carbon fixation pathways
